Lactobacillus parakefiri strain KR (Tjmoutinho/Lactobacillus): Glycolysis / Gluconeogenesis
Organism: Lentilactobacillus parakefiri
18 reactions and 28 genes.
The model file names no subsystems; reactions are grouped by the subsystem or pathway that their identifiers have in BiGG, VMH, KEGG or MetaCyc, so a group may be only a fragment of its pathway.

- Oxaloacetate + ITP ⇌ CO2 + Phosphoenolpyruvate + IDP in the cytosol. ITP:oxaloacetate carboxy-lyase (adding ITP; phosphoenolpyruvate-forming) (EC 4.1.1.32), encoded by 152332_._5_._peg_._1701.
- ATP + Pyruvate ⇌ ADP + Phosphoenolpyruvate + H+ in the cytosol. ATP:pyruvate 2-O-phosphotransferase (EC 2.7.1.40), encoded by 152332_._5_._peg_._655.
- 2-Phospho-D-glycerate ⇌ H2O + Phosphoenolpyruvate in the cytosol. 2-phospho-D-glycerate hydro-lyase (phosphoenolpyruvate-forming) (EC 4.2.1.11), encoded by 152332_._5_._peg_._366.
- NAD + Phosphate + Glyceraldehyde3-phosphate ⇌ NADH + H+ + 1,3-Bisphospho-D-glycerate in the cytosol. D-Glyceraldehyde-3-phosphate:NAD+ oxidoreductase(phosphorylating) (EC 1.2.1.12, 1.2.1.59), encoded by 152332_._5_._peg_._1528 or 152332_._5_._peg_._369.
- ATP + 3-Phosphoglycerate ⇌ ADP + 1,3-Bisphospho-D-glycerate in the cytosol. ATP:3-phospho-D-glycerate 1-phosphotransferase (EC 2.7.2.3), encoded by 152332_._5_._peg_._368.
- Oxaloacetate + GTP → CO2 + GDP + Phosphoenolpyruvate in the cytosol. GTP:oxaloacetate carboxy-lyase (adding GTP;phosphoenolpyruvate-forming) (EC 4.1.1.32), encoded by 152332_._5_._peg_._1701.
- NAD + L-Lactate ⇌ NADH + Pyruvate + H+ in the cytosol. (S)-Lactate:NAD+ oxidoreductase (EC 1.1.1.27), encoded by (152332_._5_._peg_._1441 or 152332_._5_._peg_._1447 or 152332_._5_._peg_._2218) or (152332_._5_._peg_._1441 or 152332_._5_._peg_._1447 or 152332_._5_._peg_._2218).
- Pyruvate + TPP + H+ → CO2 + 2-Hydroxyethyl-ThPP in the cytosol. pyruvate:thiamin diphosphate acetaldehydetransferase (decarboxylating) (EC 1.2.4.1, 2.2.1.6, 4.1.1.1), encoded by 152332_._5_._peg_._1196 and 152332_._5_._peg_._1197.
- Lipoamide + 2-Hydroxyethyl-ThPP ⇌ TPP + S-Acetyldihydrolipoamide in the cytosol. 2-(alpha-Hydroxyethyl)thiamine diphosphate:lipoamide (EC 1.2.4.1), encoded by 152332_._5_._peg_._1196 and 152332_._5_._peg_._1197.
- Acetyl-CoA + Dihydrolipoamide ⇌ CoA + S-Acetyldihydrolipoamide in the cytosol. acetyl-CoA:enzyme N6-(dihydrolipoyl)lysine S-acetyltransferase (EC 2.3.1.12), encoded by 152332_._5_._peg_._1198.
- Glyceraldehyde3-phosphate ⇌ Glycerone-phosphate in the cytosol. D-glyceraldehyde-3-phosphate aldose-ketose-isomerase (EC 5.3.1.1), encoded by 152332_._5_._peg_._367.
- ATP + beta-D-Glucose ⇌ ADP + H+ + beta-D-Glucose 6-phosphate in the cytosol. ATP:beta-D-glucose 6-phosphotransferase (EC 2.7.1.1, 2.7.1.2), encoded by 152332_._5_._peg_._1729.
- beta-D-Glucose 6-phosphate ⇌ D-fructose-6-phosphate in the cytosol. beta-D-Glucose 6-phosphate ketol-isomerase (EC 5.3.1.9), encoded by 152332_._5_._peg_._195.
- D-glucose-6-phosphate ⇌ beta-D-Glucose 6-phosphate in the cytosol. alpha-D-Glucose 6-phosphate ketol-isomerase (EC 5.1.3.15, 5.3.1.9), encoded by 152332_._5_._peg_._195.
- 2 H+ + 2 Glucose-1-phosphate ⇌ D-Glucose + alpha-D-glucose-1,6-biphosphate in the cytosol. D-Glucose-1-phosphate:D-glucose-1-phosphate 6-phosphotransferase (EC 2.7.1.41), encoded by 152332_._5_._peg_._2507 or 152332_._5_._peg_._2526.
- 2-Phospho-D-glycerate ⇌ 3-Phosphoglycerate in the cytosol. 2-Phospho-D-glycerate 2,3-phosphomutase (EC 5.4.2.1, 5.4.2.11, 5.4.2.12), encoded by 152332_._5_._peg_._1216 or 152332_._5_._peg_._1237 or 152332_._5_._peg_._2430.
- NAD + Ethanol ⇌ NADH + H+ + Acetaldehyde in the cytosol. Ethanol:NAD+ oxidoreductase (EC 1.1.1.1, 1.1.1.71), encoded by (152332_._5_._peg_._1092 or 152332_._5_._peg_._11 or 152332_._5_._peg_._1160 or 152332_._5_._peg_._1495 or 152332_._5_._peg_._2279 or 152332_._5_._peg_._373) or (152332_._5_._peg_._1092 or 152332_._5_._peg_._11 or 152332_._5_._peg_._1160 or 152332_._5_._peg_._1495 or 152332_._5_._peg_._2279 or 152332_._5_._peg_._373).
- Glucose-1-phosphate ⇌ D-glucose-6-phosphate in the cytosol. alpha-D-Glucose 1-phosphate 1,6-phosphomutase (EC 5.4.2.2, 5.4.2.5), encoded by 152332_._5_._peg_._563 or 152332_._5_._peg_._72.